# RNA processing > organelle machinery > pre-mRNA splicing > plastidial RNA splicing > group-II intron splicing > cPTH splicing factor

Organism: Amborella trichopoda
Source: MapMan bin assignment (PLAZA 5.0)

Genes assigned to this bin (1):
- ATR0807G087

Identifier: 16.11.4.1.1.10
Parent bin: RNA processing > organelle machinery > pre-mRNA splicing > plastidial RNA splicing > group-II intron splicing
